Cellular respiration > oxidative phosphorylation > cytochrome c oxidase complex > assembly
Cyanidioschyzon merolae, MapMan bin assignment (Mercator4 X4, Ensembl Plants 39)

Identifier: 2.4.5.2
Parent bin: Cellular respiration > oxidative phosphorylation > cytochrome c oxidase complex
Child terms with annotated genes: Cellular respiration > oxidative phosphorylation > cytochrome c oxidase complex > assembly > COX11 component (1); Cellular respiration > oxidative phosphorylation > cytochrome c oxidase complex > assembly > COX16 component (1); Cellular respiration > oxidative phosphorylation > cytochrome c oxidase complex > assembly > COX17 component (1); Cellular respiration > oxidative phosphorylation > cytochrome c oxidase complex > assembly > COX18 component (1); Cellular respiration > oxidative phosphorylation > cytochrome c oxidase complex > assembly > COX19 component (1); Cellular respiration > oxidative phosphorylation > cytochrome c oxidase complex > assembly > SURF1 component (1); Cellular respiration > oxidative phosphorylation > cytochrome c oxidase complex > assembly > HCC/SCO1 component (1)

Cellular respiration > oxidative phosphorylation > cytochrome c oxidase complex > assembly > COX11 component (1):
CYME_CMG064C

Cellular respiration > oxidative phosphorylation > cytochrome c oxidase complex > assembly > COX16 component (1):
CYME_CMQ318C

Cellular respiration > oxidative phosphorylation > cytochrome c oxidase complex > assembly > COX17 component (1):
CYME_CMS431C

Cellular respiration > oxidative phosphorylation > cytochrome c oxidase complex > assembly > COX18 component (1):
CYME_CMC118C

Cellular respiration > oxidative phosphorylation > cytochrome c oxidase complex > assembly > COX19 component (1):
- CYME_CMN204C (hypothetical protein)

Cellular respiration > oxidative phosphorylation > cytochrome c oxidase complex > assembly > SURF1 component (1):
CYME_CMH063C

Cellular respiration > oxidative phosphorylation > cytochrome c oxidase complex > assembly > HCC/SCO1 component (1):
CYME_CMO244C
